Chemical carcinogenesis - reactive oxygen species - Aotus nancymaae (Ma's night monkey)
KEGG pathway anan05208
Organism: Aotus nancymaae (Ma's night monkey) (Eukaryotes > Animals > Mammals > Primates)
Genes are placed on KEGG's reference pathway by orthology. The organism may not use every step.
Class: Human Diseases > Cancer: overview

It is well established that cancer is a multi-step process which involves initiation, promotion and progression. Chemical carcinogens can alter any of these processes to induce their carcinogenic effects. In the majority of instances, chemical carcinogens, directly or after xenobiotic metabolism, induce DNA damage and act in a 'genotoxic' manner. There is, however, a group of carcinogens that induce cancer via nongenotoxic mechanisms. The biochemical modes of action for nongenotoxic carcinogens are diverse, one example of which is induction of oxidative stress. Trace metals and organic xenobiotics are typical classes of environmental pollutants with prooxidant effects. Trace metals generate reactive oxygen species (ROS) depending on their ability to lose electrons and catalyze Haber Weiss and Fenton reactions. ROS are also generated due to induction of various cytochrome P450 isoenzymes during detoxification of chemical carcinogens. Increased ROS generation often has been linked to DNA damage that can lead to mutations and may, therefore, play an important role in the initiation and progression of multistage carcinogenesis. Besides causing DNA damage, ROS further induce multiple intracellular signaling pathways, notably NF-kappa B, JNK/SAPK/p38, as well as Erk/MAPK. These signaling routes can lead to transcriptional induction of target genes that could promote proliferation or confer apoptosis resistance to exposed cells.

[Interactions and regulation (reference wiring, genes placed by orthology)]
Methanearsonous acid inhibits SDHA group (SDHA, SDHB, SDHC, SDHD) and COX3 group (COX3, COX1, 105706430 [COX5B], 135277983 [COX7A], 110567955 [COX7C], 110568535 [COX7C], 110568740 [COX7C], 110569136 [COX7C]).
Dimethylarsinous acid inhibits SDHA group.
Cadmium inhibits CYTB group (CYTB, 105714482 [UQCRFS1], 105731524 [CYC1], 105727662 [QCR1], 105705476 [QCR2], 105705029 [QCR6], 110568351 [QCR7], 105710684 [QCR8], 105725803 [QCR9], 105706155 [QCR10]).
Cadmium indirectly represses expression of SOD1.
DDT indirectly inhibits SOD1.
Lead inhibits SOD1 and CAT.
Benzo[a]pyrene activates AHR.
AHR induces expression of CYP1B1.
2,3,7,8-Tetrachlorodibenzodioxin activates AHR.
2,2',4,4'-Tetrabromodiphenyl ether indirectly induces expression of the complex of NOX4 + 105726562 [CYBA].
The complex of NOX4 + 105726562 [CYBA] activates Superoxide.
4-(N-Nitrosomethylamino)-1-(3-pyridyl)-1-butanone indirectly induces expression of the complex of 105726562 [CYBA] + NCF1 + NCF2 + NOX1.
The complex of 105726562 [CYBA] + NCF1 + NCF2 + NOX1 activates Superoxide.
EGF activates EGFR/135271862 [EGFR].
EGFR/135271862 [EGFR] activates GRB2 and PIK3R3 group (PIK3R3, PIK3R2, PIK3R1, PIK3CB, PIK3CA, PIK3CD).
GRB2 activates SOS1/SOS2.
SOS1/SOS2 activates HRAS group (HRAS, KRAS, NRAS, 105730743 [NRAS]).
HRAS group activates BRAF/RAF1/ARAF and MAPK11 group (MAPK11, MAPK12, MAPK13, MAPK14).
BRAF/RAF1/ARAF activates MAP2K1/MAP2K2 by phosphorylation.
MAP2K1/MAP2K2 activates MAPK3/MAPK1 by phosphorylation.
MAPK3/MAPK1 activates JUN/FOS.
MAPK11 group activates JUN/FOS.
PIK3R3 group activates RAC1.
PIK3R3 group activates Phosphatidylinositol-3,4,5-trisphosphate.
RAC1 activates the complex of 105726562 [CYBA] + NCF1 + NCF2 + NOX1.
Phosphatidylinositol-3,4,5-trisphosphate inhibits PTEN by dephosphorylation.
Phosphatidylinositol-3,4,5-trisphosphate activates AKT3/AKT2/AKT1 and PDPK1.
AKT3/AKT2/AKT1 inhibits FOXO3 and BAD by phosphorylation.
PDPK1 activates AKT3/AKT2/AKT1 by phosphorylation.
HGF activates MET.
MET activates PIK3R3 group and GRB2.
Benzo[a]pyrene indirectly induces expression of the complex of 105726562 [CYBA] + NCF1 + NCF2 + NOX1.
Reactive oxygen species inhibits PTEN, PTPN1/105716931 [PTPN1], PTPRJ/PTPN11 and KEAP1.
Reactive oxygen species activates MAP3K5, CHUK/IKBKB/IKBKG, PLD2/PLD1, MAP3K14 and HIF1A.
MAP3K5 activates MAP2K4/MAP2K7/135272563 [MAP2K4] and MAPK11 group.
MAP2K4/MAP2K7/135272563 [MAP2K4] activates MAPK10/MAPK8/MAPK9 by phosphorylation.
MAPK10/MAPK8/MAPK9 activates JUN/FOS.
PTPN1/105716931 [PTPN1] inhibits MET by dephosphorylation.
PTPRJ/PTPN11 inhibits SRC and PTK2.
SRC activates ABL1/ABL2.
SRC activates PRKCD by phosphorylation.
PRKCD activates PRKD2/PRKD1/PRKD3 by phosphorylation.
PRKD2/PRKD1/PRKD3 activates CHUK/IKBKB/IKBKG.
CHUK/IKBKB/IKBKG phosphorylates NFKBIA.
ABL1/ABL2 activates PRKD2/PRKD1/PRKD3 by phosphorylation.
MAP3K14 activates RELA/NFKB1.
PLD2/PLD1 activates PRKD2/PRKD1/PRKD3.
KEAP1 inhibits NFE2L2.
NFE2L2 induces expression of NQO1, HMOX1 and AKR1A1 group (AKR1A1, 105710885 [AKR1C1], 105710839 [AKR1C3], 105710841 [AKR1C4], 105710886 [AKR1C4]).
The complex of HIF1A + ARNT induces expression of VEGFA.

[Genes]
AKR1A1 (105705007): aldo-keto reductase family 1 member A1 [K00002; EC 1.1.1.2]
105710841: aldo-keto reductase family 1 member C4 isoform X1 [K00037; EC 1.1.1.50, 1.1.1.357, 1.1.1.225]
105710886: aldo-keto reductase family 1 member C4 [K00037; EC 1.1.1.50, 1.1.1.357, 1.1.1.225]
105712625: carbonyl reductase 1 [K00079; EC 1.1.1.184, 1.1.1.189, 1.1.1.197]
105710885: 20alpha/3alpha-hydroxysteroid dehydrogenase / dihydrodiol dehydrogenase [K00212; EC 1.1.1.149, 1.1.1.357, 1.3.1.20]
SDHA (105707686): succinate dehydrogenase (ubiquinone) flavoprotein subunit [K00234; EC 1.3.5.1]
SDHB (105708497): succinate dehydrogenase (ubiquinone) iron-sulfur subunit [K00235; EC 1.3.5.1]
SDHC (105715311): succinate dehydrogenase (ubiquinone) cytochrome b560 subunit [K00236]
SDHD (105729614): succinate dehydrogenase (ubiquinone) membrane anchor subunit [K00237]
NQO1 (105706788): NAD(P)H dehydrogenase [quinone] 1 [K00355; EC 1.6.5.2]
105714482: cytochrome b-c1 complex subunit Rieske, mitochondrial [K00411; EC 7.1.1.8]
CYTB (13230278): ubiquinol-cytochrome c reductase cytochrome b subunit [K00412]
105731524: ubiquinol-cytochrome c reductase cytochrome c1 subunit [K00413]
105727662: ubiquinol-cytochrome c reductase core subunit 1 [K00414]
105705476: cytochrome b-c1 complex subunit 2, mitochondrial [K00415]
105705029: ubiquinol-cytochrome c reductase subunit 6 [K00416]
110568351: cytochrome b-c1 complex subunit 7-like [K00417]
105710684: ubiquinol-cytochrome c reductase subunit 8 [K00418]
105725803: ubiquinol-cytochrome c reductase subunit 9 [K00419]
105706155: ubiquinol-cytochrome c reductase subunit 10 [K00420]
HMOX1 (105704837): heme oxygenase 1 [K00510; EC 1.14.14.18]
GSTO2 (105708220): (RefSeq) glutathione S-transferase omega-2 isoform X1 [K00799; EC 2.5.1.18]
GSTO1 (105708221): (RefSeq) glutathione S-transferase omega-1 isoform X1 [K00799; EC 2.5.1.18]
105709607: glutathione S-transferase A1 [K00799; EC 2.5.1.18]
105709611: glutathione S-transferase alpha-4-like [K00799; EC 2.5.1.18]
105709614: glutathione S-transferase A4 [K00799; EC 2.5.1.18]
MGST2 (105710732): (RefSeq) microsomal glutathione S-transferase 2 isoform X1 [K00799; EC 2.5.1.18]
105713459: LOW QUALITY PROTEIN: glutathione S-transferase Mu 3-like [K00799; EC 2.5.1.18]
105714296: glutathione S-transferase A3-like [K00799; EC 2.5.1.18]
105718435: glutathione S-transferase theta-4 [K00799; EC 2.5.1.18]
105718453: glutathione S-transferase theta-1 isoform X1 [K00799; EC 2.5.1.18]
105718455: LOW QUALITY PROTEIN: glutathione S-transferase theta-2 [K00799; EC 2.5.1.18]
105721421: glutathione S-transferase Mu 3-like [K00799; EC 2.5.1.18]
105727904: glutathione S-transferase Mu 2 isoform X1 [K00799; EC 2.5.1.18]
105727905: glutathione S-transferase Mu 5 [K00799; EC 2.5.1.18]
GSTM3 (105727907): (RefSeq) glutathione S-transferase Mu 3 isoform X1 [K00799; EC 2.5.1.18]
MGST3 (105728500): (RefSeq) glutathione S-transferase 3, mitochondrial [K00799; EC 2.5.1.18]
110567126: glutathione S-transferase A3-like [K00799; EC 2.5.1.18]
110568499: glutathione S-transferase Mu 1 [K00799; EC 2.5.1.18]
PIK3CB (105716473): phosphatidylinositol 4,5-bisphosphate 3-kinase catalytic subunit beta isoform isoform X1 [K00922; EC 2.7.1.153]
PIK3CA (105730820): phosphatidylinositol 4,5-bisphosphate 3-kinase catalytic subunit alpha isoform isoform X1 [K00922; EC 2.7.1.153]
PIK3CD (105731758): phosphatidylinositol 4,5-bisphosphate 3-kinase catalytic subunit delta isoform isoform X1 [K00922; EC 2.7.1.153]
PTEN (105727582): phosphatidylinositol-3,4,5-trisphosphate 3-phosphatase and dual-specificity protein phosphatase PTEN [K01110; EC 3.1.3.16, 3.1.3.48, 3.1.3.67]
PLD2 (105722840): (RefSeq) phospholipase D2 isoform X1 [K01115; EC 3.1.4.4]
PLD1 (105727066): (RefSeq) phospholipase D1 isoform X1 [K01115; EC 3.1.4.4]
EPHX1 (105722319): microsomal epoxide hydrolase [K01253; EC 3.3.2.9]
ATP8 (13230270): F-type H+-transporting ATPase subunit 8 [K02125]
ATP6 (13230271): F-type H+-transporting ATPase subunit a [K02126]
ATP5PB (105727937): F-type H+-transporting ATPase subunit b [K02127]
105727537: LOW QUALITY PROTEIN: ATP synthase F(0) complex subunit C1, mitochondrial-like [K02128]
ATP5MC3 (105730600): ATP synthase F(0) complex subunit C3, mitochondrial [K02128]
ATP5PF (105732668): F-type H+-transporting ATPase subunit 6 [K02131]
ATP5F1A (105708988): F-type H+-transporting ATPase subunit alpha [K02132]
ATP5F1B (105715964): F-type H+-transporting ATPase subunit beta [K02133; EC 7.1.2.2]
ATP5F1D (105705963): F-type H+-transporting ATPase subunit delta [K02134]
ATP5F1E (105727569): F-type H+-transporting ATPase subunit epsilon [K02135]
ATP5F1C (105710878): F-type H+-transporting ATPase subunit gamma [K02136]
ATP5PO (105712818): F-type H+-transporting ATPase subunit O [K02137]
ATP5PD (105718138): ATP synthase subunit d, mitochondrial [K02138]
135276359: ATP synthase subunit d, mitochondrial-like [K02138]
BAD (105724476): Bcl-2-antagonist of cell death [K02158]
COX1 (13230268): cytochrome c oxidase subunit 1 [K02256; EC 7.1.1.9]
COX3 (13230272): cytochrome c oxidase subunit 3 [K02262]
105706430: cytochrome c oxidase subunit 5b [K02265]
135277983: cytochrome c oxidase subunit 7A2, mitochondrial-like [K02270]
110567955: cytochrome c oxidase subunit 7C, mitochondrial-like [K02272]
110568535: cytochrome c oxidase subunit 7C, mitochondrial-like [K02272]
110568740: cytochrome c oxidase subunit 7C, mitochondrial-like [K02272]
110569136: cytochrome c oxidase subunit 7C, mitochondrial-like [K02272]
NFKB1 (105706284): nuclear factor NF-kappa-B p105 subunit [K02580]
PIK3R3 (105705018): phosphatidylinositol 3-kinase regulatory subunit gamma isoform X1 [K02649]
PIK3R2 (105711016): phosphatidylinositol 3-kinase regulatory subunit beta isoform X1 [K02649]
PIK3R1 (105723946): phosphatidylinositol 3-kinase regulatory subunit alpha isoform X1 [K02649]
HRAS (105719851): (RefSeq) GTPase HRas [K02833]
SOS1 (105716110): son of sevenless [K03099]
SOS2 (105719931): son of sevenless [K03099]
CAT (105717268): catalase [K03781; EC 1.11.1.6]
ND1 (13230279): NADH-ubiquinone oxidoreductase chain 1 [K03878; EC 7.1.1.2]
ND2 (13230267): NADH-ubiquinone oxidoreductase chain 2 [K03879; EC 7.1.1.2]
ND3 (13230273): NADH-ubiquinone oxidoreductase chain 3 [K03880; EC 7.1.1.2]
ND4 (13230275): NADH-ubiquinone oxidoreductase chain 4 [K03881; EC 7.1.1.2]
ND4L (13230274): NADH-ubiquinone oxidoreductase chain 4L [K03882; EC 7.1.1.2]
ND5 (13230276): NADH-ubiquinone oxidoreductase chain 5 [K03883; EC 7.1.1.2]
ND6 (13230277): NADH-ubiquinone oxidoreductase chain 6 [K03884; EC 7.1.1.2]
NDUFS1 (105712845): NADH dehydrogenase (ubiquinone) Fe-S protein 1 [K03934; EC 7.1.1.2]
NDUFS2 (105715319): NADH dehydrogenase (ubiquinone) Fe-S protein 2 [K03935; EC 7.1.1.2]
NDUFS3 (105717357): NADH dehydrogenase (ubiquinone) Fe-S protein 3 [K03936; EC 7.1.1.2]
NDUFS4 (105715279): NADH dehydrogenase (ubiquinone) Fe-S protein 4 [K03937]
NDUFS6 (105733058): NADH dehydrogenase (ubiquinone) Fe-S protein 6 [K03939]
NDUFS7 (105705995): NADH dehydrogenase (ubiquinone) Fe-S protein 7 [K03940; EC 7.1.1.2]
NDUFS8 (105717665): NADH dehydrogenase (ubiquinone) Fe-S protein 8 [K03941; EC 7.1.1.2]
NDUFV1 (105717626): NADH dehydrogenase (ubiquinone) flavoprotein 1 [K03942; EC 7.1.1.2]
NDUFV2 (105713201): NADH dehydrogenase (ubiquinone) flavoprotein 2 [K03943; EC 7.1.1.2]
NDUFV3 (105711996): NADH dehydrogenase (ubiquinone) flavoprotein 3 [K03944]
NDUFA1 (105733324): NADH dehydrogenase (ubiquinone) 1 alpha subcomplex subunit 1 [K03945]
110568991: NADH dehydrogenase (ubiquinone) 1 alpha subcomplex subunit 1 [K03945]
105722682: NADH dehydrogenase (ubiquinone) 1 alpha subcomplex subunit 2 [K03946]
NDUFA2 (105728415): NADH dehydrogenase (ubiquinone) 1 alpha subcomplex subunit 2 [K03946]
NDUFA3 (105732520): NADH dehydrogenase (ubiquinone) 1 alpha subcomplex subunit 3 [K03947]
110568308: NADH dehydrogenase (ubiquinone) 1 alpha subcomplex subunit 3 [K03947]
COXFA4 (105716168): cytochrome c oxidase subunit NDUFA4 [K03948]
NDUFA7 (105706101): NADH dehydrogenase (ubiquinone) 1 alpha subcomplex subunit 7 [K03951]
105715306: NADH dehydrogenase (ubiquinone) 1 alpha subcomplex subunit 7 [K03951]
NDUFA8 (105721237): NADH dehydrogenase (ubiquinone) 1 alpha subcomplex subunit 8 [K03952]
NDUFA9 (105727533): NADH dehydrogenase (ubiquinone) 1 alpha subcomplex subunit 9 [K03953]
NDUFA10 (105725848): NADH dehydrogenase (ubiquinone) 1 alpha subcomplex subunit 10 [K03954]
NDUFAB1 (105725604): NADH dehydrogenase (ubiquinone) 1 alpha/beta subcomplex 1, acyl-carrier protein [K03955]
105726714: NADH dehydrogenase (ubiquinone) 1 alpha/beta subcomplex 1, acyl-carrier protein [K03955]
NDUFA11 (105706020): NADH dehydrogenase (ubiquinone) 1 alpha subcomplex subunit 11 [K03956]
NDUFB1 (105717774): NADH dehydrogenase (ubiquinone) 1 beta subcomplex subunit 1 [K03957]
105711098: NADH dehydrogenase (ubiquinone) 1 beta subcomplex subunit 2 [K03958]
NDUFB2 (105713648): NADH dehydrogenase (ubiquinone) 1 beta subcomplex subunit 2 [K03958]
NDUFB4 (105725009): NADH dehydrogenase (ubiquinone) 1 beta subcomplex subunit 4 [K03960]
NDUFB5 (105730827): NADH dehydrogenase (ubiquinone) 1 beta subcomplex subunit 5 [K03961]
NDUFB6 (105718781): NADH dehydrogenase (ubiquinone) 1 beta subcomplex subunit 6 [K03962]
NDUFB7 (105720979): NADH dehydrogenase (ubiquinone) 1 beta subcomplex subunit 7 [K03963]
105718780: NADH dehydrogenase [ubiquinone] 1 beta subcomplex subunit 8, mitochondrial-like [K03964]
NDUFB9 (105716805): NADH dehydrogenase (ubiquinone) 1 beta subcomplex subunit 9 [K03965]
NDUFB10 (105709783): NADH dehydrogenase (ubiquinone) 1 beta subcomplex subunit 10 [K03966]
NDUFC1 (105710739): NADH dehydrogenase (ubiquinone) 1 subunit C1 [K03967]
105715458: NADH dehydrogenase (ubiquinone) 1 subunit C2 [K03968]
NDUFC2 (110568463): NADH dehydrogenase (ubiquinone) 1 subunit C2 [K03968]
105710839: aldo-keto reductase family 1 member C3-like isoform X1 [K04119; EC 1.1.1.51, 1.1.1.188, 1.1.1.213, 1.1.1.357]
EGF (105706249): epidermal growth factor [K04357]
EGFR (105721853): epidermal growth factor receptor [K04361; EC 2.7.10.1]
135271862: epidermal growth factor receptor [K04361; EC 2.7.10.1]
GRB2 (105718128): (RefSeq) growth factor receptor-bound protein 2 [K04364]
BRAF (105713739): B-Raf proto-oncogene serine/threonine-protein kinase [K04365; EC 2.7.11.1]
RAF1 (105730825): RAF proto-oncogene serine/threonine-protein kinase [K04366; EC 2.7.11.1]
MAP2K1 (105718717): mitogen-activated protein kinase kinase 1 [K04368; EC 2.7.12.2]
MAP2K2 (105706136): mitogen-activated protein kinase kinase 2 [K04369; EC 2.7.12.2]
MAPK3 (105725499): mitogen-activated protein kinase 1/3 [K04371; EC 2.7.11.24]
MAPK1 (105726903): mitogen-activated protein kinase 1/3 [K04371; EC 2.7.11.24]
FOS (105707245): (RefSeq) protein c-Fos [K04379]
RAC1 (105719418): (RefSeq) ras-related C3 botulinum toxin substrate 1 isoform X1 [K04392]
MAP3K5 (105732372): mitogen-activated protein kinase kinase kinase 5 [K04426; EC 2.7.11.25]
MAP2K4 (105717705): mitogen-activated protein kinase kinase 4 [K04430; EC 2.7.12.2]
135272563: mitogen-activated protein kinase kinase 4 [K04430; EC 2.7.12.2]
MAP2K7 (105706127): mitogen-activated protein kinase kinase 7 [K04431; EC 2.7.12.2]
MAPK10 (105707006): mitogen-activated protein kinase 10 isoform X1 [K04440; EC 2.7.11.24]
MAPK8 (105709180): mitogen-activated protein kinase 8 isoform X1 [K04440; EC 2.7.11.24]
MAPK9 (105716715): mitogen-activated protein kinase 9 isoform X1 [K04440; EC 2.7.11.24]
MAPK11 (105704856): mitogen-activated protein kinase 11 [K04441; EC 2.7.11.24]
MAPK12 (105704869): mitogen-activated protein kinase 12 [K04441; EC 2.7.11.24]
MAPK13 (105723486): mitogen-activated protein kinase 13 isoform X1 [K04441; EC 2.7.11.24]
MAPK14 (105723513): mitogen-activated protein kinase 14 isoform X1 [K04441; EC 2.7.11.24]
JUN (105710356): transcription factor AP-1 [K04448]
AKT3 (105711102): RAC serine/threonine-protein kinase [K04456; EC 2.7.11.1]
AKT2 (105723415): RAC serine/threonine-protein kinase [K04456; EC 2.7.11.1]
AKT1 (105730139): RAC serine/threonine-protein kinase [K04456; EC 2.7.11.1]
MAP3K14 (105711191): mitogen-activated protein kinase kinase kinase 14 [K04466; EC 2.7.11.25]
CHUK (105708229): inhibitor of nuclear factor kappa-B kinase subunit alpha [K04467; EC 2.7.11.10]
SOD2 (105716596): superoxide dismutase, Fe-Mn family [K04564; EC 1.15.1.1]
SOD1 (105713052): superoxide dismutase, Cu-Zn family [K04565; EC 1.15.1.1]
NFKBIA (105728554): (RefSeq) NF-kappa-B inhibitor alpha [K04734]
RELA (105724416): transcription factor p65 [K04735]
MET (105720430): proto-oncogene tyrosine-protein kinase Met [K05099; EC 2.7.10.1]
VEGFA (105714674): vascular endothelial growth factor A [K05448]
HGF (105726653): hepatocyte growth factor [K05460]
NFE2L2 (105730605): nuclear factor erythroid 2-related factor 2 [K05638]
105716931: tyrosine-protein phosphatase non-receptor type 1 [K05696; EC 3.1.3.48]
PTPN1 (105727513): tyrosine-protein phosphatase non-receptor type 1 [K05696; EC 3.1.3.48]
PTPRJ (105717368): receptor-type tyrosine-protein phosphatase eta [K05698; EC 3.1.3.48]
SRC (105719155): proto-oncogene tyrosine-protein kinase Src isoform X1 [K05704; EC 2.7.10.2]
PTK2 (105723282): focal adhesion kinase 1 [K05725; EC 2.7.10.2]
VDAC1 (105709659): voltage-dependent anion channel protein 1 [K05862]
105715904: voltage-dependent anion channel protein 1 [K05862]
SLC25A6 (105711955): (RefSeq) ADP\/ATP translocase 3 [K05863]
SLC25A4 (105717585): (RefSeq) ADP\/ATP translocase 1 [K05863]
SLC25A31 (105731354): (RefSeq) ADP\/ATP translocase 4 isoform X1 [K05863]
SLC25A5 (105733437): (RefSeq) ADP\/ATP translocase 2 [K05863]
PRKCD (105722920): protein kinase C delta type [K06068; EC 2.7.11.13]
PRKD2 (105713016): protein kinase D [K06070; EC 2.7.11.13]
PRKD1 (105728039): protein kinase D [K06070; EC 2.7.11.13]
PRKD3 (105733156): protein kinase D [K06070; EC 2.7.11.13]
PDPK1 (105709815): (RefSeq) 3-phosphoinositide-dependent protein kinase 1 isoform X1 [K06276; EC 2.7.11.1]
ABL1 (105721113): abelson tyrosine-protein kinase 1 [K06619; EC 2.7.10.2]
IKBKB (105733545): inhibitor of nuclear factor kappa-B kinase subunit beta [K07209; EC 2.7.11.10]
IKBKG (105727270): inhibitor of nuclear factor kappa-B kinase subunit gamma [K07210]
PTPN11 (105728592): tyrosine-protein phosphatase non-receptor type 11 [K07293; EC 3.1.3.48]
CYP1B1 (105733181): cytochrome P450 family 1 subfamily B1 [K07410; EC 1.14.14.1]
CYP2E1 (105732195): cytochrome P450 family 2 subfamily E1 [K07415; EC 1.14.14.-]
CYP2F1 (105723438): cytochrome P450 family 2 subfamily F [K07416; EC 1.14.14.1]
AS3MT (105708116): arsenite methyltransferase [K07755; EC 2.1.1.137]
KRAS (105720562): (RefSeq) GTPase KRas isoform X1 [K07827]
NRAS (105727008): (RefSeq) GTPase NRas isoform X1 [K07828]
105730743: GTPase HRas-like [K07828]
NOX1 (105725113): (RefSeq) NADPH oxidase 1 isoform X1 [K08008]
105726562: cytochrome b-245 light chain [K08009]
NCF2 (105711591): (RefSeq) neutrophil cytosol factor 2 isoform X1 [K08010]
NCF1 (105714925): (RefSeq) neutrophil cytosol factor 1 [K08011]
HIF1A (105708298): hypoxia-inducible factor 1 alpha [K08268]
EPHX2 (105705326): soluble epoxide hydrolase / lipid-phosphate phosphatase [K08726; EC 3.3.2.10, 3.1.3.76]
ARAF (105734540): A-Raf proto-oncogene serine/threonine-protein kinase [K08845; EC 2.7.11.1]
ABL2 (105711558): abelson tyrosine-protein kinase 2 [K08887; EC 2.7.10.2]
AHR (105716141): aryl hydrocarbon receptor [K09093]
ARNT (105724218): aryl hydrocarbon receptor nuclear translocator [K09097]
FOXO3 (105707455): forkhead box protein O3 [K09408]
PPIF (105726724): peptidyl-prolyl isomerase F (cyclophilin D) [K09565; EC 5.2.1.8]
KEAP1 (105705979): kelch-like protein 19 [K10456]
NDUFB11 (105734546): NADH dehydrogenase (ubiquinone) 1 beta subcomplex subunit 11 [K11351]
NDUFA12 (105728880): NADH dehydrogenase (ubiquinone) 1 alpha subcomplex subunit 12 [K11352]
NDUFA13 (105710946): NADH dehydrogenase (ubiquinone) 1 alpha subcomplex subunit 13 [K11353]
LPO (105712464): lactoperoxidase [K12550; EC 1.11.1.7]
SLC26A1 (105731865): (RefSeq) sulfate anion transporter 1 [K14700]
SLC26A2 (105717014): (RefSeq) sulfate transporter [K14701]
SLC26A6 (105727665): (RefSeq) solute carrier family 26 member 6 isoform X1 [K14704]
SLC26A9 (105722107): (RefSeq) solute carrier family 26 member 9 [K14706]
VDAC2 (105716126): voltage-dependent anion channel protein 2 [K15040]
VDAC3 (105733534): voltage-dependent anion channel protein 3 [K15041]
NOX4 (105711931): NADPH oxidase 4 [K21423; EC 1.6.3.-]
EPHX3 (105720962): epoxide hydrolase 3 [K22368; EC 3.3.2.10]
EPHX4 (105708786): epoxide hydrolase 4 [K22369; EC 3.3.-.-]
